L-phenylalanine biosynthesis in Qiania dongpingensis

Class: Amino-acid biosynthesis. Proteins placed by automatic annotation (unreviewed entries).

Sub-pathway: phenylpyruvate from prephenate
Step 1 of 1: prephenate dehydratase (EC 4.2.1.51); chorismate mutase (EC 5.4.99.5). Genes: H9Q78_12150 (A0A7G9G301)
  prephenate + H(+) = 3-phenylpyruvate + CO2 + H2O [RHEA:21648]
  chorismate = prephenate [RHEA:13897]
